# RNA biosynthesis > RNA polymerase II-dependent transcription > transcription elongation > PAF1C transcription initiation and elongation complex > component VIP3/SKI8

Organism: Brachypodium distachyon
Source: MapMan bin assignment (PLAZA 5.0)

Genes assigned to this bin (1):
- LOC100833314 (WD repeat-containing protein VIP3)

Identifier: 15.3.5.1.6
Parent bin: RNA biosynthesis > RNA polymerase II-dependent transcription > transcription elongation > PAF1C transcription initiation and elongation complex
